Urate degradation in Paracoccidioides brasiliensis

Class: Purine metabolism. Proteins placed by automatic annotation (unreviewed entries).

Sub-pathway: (S)-allantoin from urate
Step 1 of 3: factor independent urate hydroxylase (EC 1.7.3.3). Genes: PADG_00331 (C1G0E1)
  urate + O2 + H2O = 5-hydroxyisourate + H2O2 [RHEA:21368]
